Thymidylate biosynthesis in Candidatus Brocadia pituitae

Genome GCA_017347445.1 (Planctomycetota); 4 of 7 orthologous groups present.

- NrdD, Anaerobic ribonucleoside-triphosphate reductase (COG1328; EC 1.1.98.6): BPIT_01630 (BBO15871.1, 817 aa), BPIT_35840 (BBO19292.1, 770 aa)
  a ribonucleoside 5'-triphosphate + formate + H(+) = a 2'-deoxyribonucleoside 5'-triphosphate + CO2 + H2O
- Dut, dUTP pyrophosphatase (dUTPase) (COG0756; EC 3.6.1.23): BPIT_23110 (BBO18019.1, 149 aa)
  dUTP + H2O = dUMP + diphosphate + H(+)
- ThyX, Thymidylate synthase, FAD-dependent (COG1351; EC 2.1.1.148): BPIT_12300 (BBO16938.1, 243 aa)
  dUMP + (6R)-5,10-methylene-5,6,7,8-tetrahydrofolate + NADPH + H(+) = dTMP + (6S)-5,6,7,8-tetrahydrofolate + NADP(+)
- Tmk, Thymidylate kinase (COG0125; EC 2.7.4.9): BPIT_06910 (BBO16399.1, 229 aa)
  dTMP + ATP = dTDP + ADP
Not found in this genome: Dcd (COG0717), Dut2 (COG4508), ThyA (COG0207)
